# Bostr.0124s0004 targets

Organism: Boechera stricta
Source: PlantRegMap
Method: promoter scan with the factor's binding motif, no further support

Genes with the motif in their promoter (288):
Bostr.5022s0151, Bostr.3640s0057, Bostr.26527s0012, Bostr.8169s0040, Bostr.24513s0088, Bostr.26833s0531, Bostr.2902s0264, Bostr.0597s0074, Bostr.19046s0094, Bostr.30275s0040, Bostr.0568s0314, Bostr.1460s0030, Bostr.0568s0329, Bostr.27895s0174, Bostr.26675s0081, Bostr.15654s0082, Bostr.23794s0020, Bostr.10199s0082, Bostr.26326s0120, Bostr.18351s0288, Bostr.20129s0353, Bostr.26833s0261, Bostr.25993s0283, Bostr.0697s0097, Bostr.3148s0017,
Bostr.19424s0902, Bostr.20954s0001, Bostr.3148s0083, Bostr.26833s0676, Bostr.1460s0215, Bostr.27991s0179, Bostr.16335s0069, Bostr.2902s0320, Bostr.25219s0063, Bostr.27991s0171, Bostr.0556s0408, Bostr.23794s0433, Bostr.14419s0068, Bostr.0568s0502, Bostr.15774s0151, Bostr.25463s0242, Bostr.3148s0033, Bostr.29223s0180, Bostr.26833s0979, Bostr.20055s0104, Bostr.20129s0132, Bostr.7867s0180, Bostr.13129s0057, Bostr.16335s0033, Bostr.2618s0064,
Bostr.22252s0260, Bostr.23794s0731, Bostr.13158s0313, Bostr.3877s0037, Bostr.13129s0401, Bostr.14547s0030, Bostr.0556s0534, Bostr.2902s0350, Bostr.0597s0133, Bostr.5022s0047, Bostr.2128s0123, Bostr.2392s0031, Bostr.13671s0086, Bostr.29827s0056, Bostr.13158s0239, Bostr.7128s0555, Bostr.7867s1632, Bostr.2021s0027, Bostr.3640s0172, Bostr.8819s0107, Bostr.25219s0186, Bostr.11793s0029, Bostr.19424s0052, Bostr.26833s0006, Bostr.24399s0040,
Bostr.22157s0050, Bostr.27991s0131, Bostr.26833s0899, Bostr.2570s0137, Bostr.0556s0148, Bostr.13208s0038, Bostr.0556s0222, Bostr.23794s0547, Bostr.19424s0161, Bostr.26959s0009, Bostr.10273s0273, Bostr.0556s0063, Bostr.13129s0361, Bostr.13208s0051, Bostr.10273s0092, Bostr.7867s0713, Bostr.22252s0321, Bostr.2128s0055, Bostr.13175s0006, Bostr.29827s0173, Bostr.13129s0171, Bostr.25219s0434, Bostr.13671s0172, Bostr.23794s0873, Bostr.7867s1547,
Bostr.0124s0022, Bostr.7902s0001, Bostr.13671s0105, Bostr.6864s0051, Bostr.20505s0108, Bostr.19424s0750, Bostr.19424s0499, Bostr.18473s0020, Bostr.13129s0337, Bostr.13671s0134, Bostr.3640s0120, Bostr.30275s0285, Bostr.5022s0133, Bostr.15697s0426, Bostr.2128s0143, Bostr.25993s0343, Bostr.25219s0351, Bostr.9638s0103, Bostr.18351s0277, Bostr.7867s1217, Bostr.24513s0053, Bostr.26833s0853, Bostr.26833s0287, Bostr.6570s0001, Bostr.12659s0335,
Bostr.20129s0051, Bostr.25570s0007, Bostr.25219s0158, Bostr.7867s0862, Bostr.2902s0176, Bostr.25463s0352, Bostr.12302s0149, Bostr.26833s0848, Bostr.28625s0230, Bostr.23794s0091, Bostr.7867s0783, Bostr.26675s0231, Bostr.7128s0213, Bostr.1460s0214, Bostr.26833s0348, Bostr.7867s1516, Bostr.23794s0340, Bostr.26959s0218, Bostr.12659s0341, Bostr.26833s0075, Bostr.12659s0007, Bostr.24340s0010, Bostr.29827s0052, Bostr.26833s0283, Bostr.15697s0317,
Bostr.10058s0045, Bostr.20505s0112, Bostr.13671s0021, Bostr.26675s0070, Bostr.26959s0131, Bostr.12184s0001, Bostr.26527s0375, Bostr.30057s0003, Bostr.7903s0043, Bostr.20505s0109, Bostr.19424s1113, Bostr.0568s0330, Bostr.30275s0432, Bostr.13671s0478, Bostr.18188s0001, Bostr.3279s0019, Bostr.10040s0273, Bostr.18473s0105, Bostr.20129s0118, Bostr.3288s0153, Bostr.19424s0672, Bostr.15697s0375, Bostr.18473s0377, Bostr.26326s0006, Bostr.3148s0239,
Bostr.11793s0101, Bostr.7128s0684, Bostr.2021s0016, Bostr.7867s1135, Bostr.22252s0088, Bostr.25570s0005, Bostr.19424s0644, Bostr.13671s0001, Bostr.26959s0340, Bostr.0568s0257, Bostr.8819s0092, Bostr.24399s0042, Bostr.15774s0020, Bostr.12659s0071, Bostr.28243s0066, Bostr.13129s0235, Bostr.30275s0032, Bostr.5325s0135, Bostr.2128s0099, Bostr.7867s0845, Bostr.20903s0057, Bostr.24513s0009, Bostr.23794s0140, Bostr.7365s0066, Bostr.1460s0175,
Bostr.10058s0048, Bostr.6251s0006, Bostr.13671s0226, Bostr.22252s0376, Bostr.26833s0284, Bostr.3148s0036, Bostr.25993s0389, Bostr.28625s0042, Bostr.11793s0061, Bostr.15697s0372, Bostr.0568s0082, Bostr.29246s0030, Bostr.18351s0106, Bostr.2902s0004, Bostr.27895s0092, Bostr.2902s0254, Bostr.13129s0397, Bostr.25993s0078, Bostr.3148s0261, Bostr.0556s0496, Bostr.19424s1060, Bostr.0124s0172, Bostr.23794s0021, Bostr.7128s0440, Bostr.13671s0132,
Bostr.0568s0282, Bostr.3640s0181, Bostr.26959s0054, Bostr.20129s0279, Bostr.23794s0519, Bostr.20129s0496, Bostr.10273s0357, Bostr.1040s0055, Bostr.8819s0158, Bostr.23794s0600, Bostr.18351s0369, Bostr.26833s0539, Bostr.7867s0525, Bostr.0556s0593, Bostr.7867s0208, Bostr.5224s0006, Bostr.13671s0321, Bostr.15774s0237, Bostr.10273s0116, Bostr.19427s0048, Bostr.13158s0102, Bostr.25570s0006, Bostr.0597s0075, Bostr.10040s0246, Bostr.2902s0260,
Bostr.20129s0422, Bostr.22687s0001, Bostr.7867s0939, Bostr.0124s0008, Bostr.10199s0165, Bostr.15774s0241, Bostr.28625s0290, Bostr.28625s0248, Bostr.23794s0092, Bostr.7128s0587, Bostr.13671s0375, Bostr.23794s0590, Bostr.10273s0012, Bostr.10040s0097, Bostr.2902s0281, Bostr.7867s1588, Bostr.15697s0268, Bostr.5325s0012, Bostr.2902s0231, Bostr.30275s0107, Bostr.12938s0001, Bostr.0556s0562, Bostr.26675s0175, Bostr.26527s0080, Bostr.26833s0285,
Bostr.1040s0008, Bostr.11793s0024, Bostr.0568s0556, Bostr.23794s0061, Bostr.28243s0061, Bostr.1040s0044, Bostr.2983s0084, Bostr.0568s0031, Bostr.0124s0015, Bostr.30057s0052, Bostr.29268s0014, Bostr.3640s0159, Bostr.13175s0058
